A KEGG organism pathway
Organism: Pseudomonas solani Sm006 (Prokaryotes > Bacteria > other Gammaproteobacteria > Pseudomonas)
Projected from a reference pathway through KEGG orthologs, so not all of it need apply to this organism.

Genes:
  rplA (PSm6_27020): large subunit ribosomal protein L1 [K02863]
  rplJ (PSm6_27030): large subunit ribosomal protein L10 [K02864]
  rplK (PSm6_27010): large subunit ribosomal protein L11 [K02867]
  rplN (PSm6_27220): large subunit ribosomal protein L14 [K02874]
  rplO (PSm6_27310): large subunit ribosomal protein L15 [K02876]
  rplP (PSm6_27190): large subunit ribosomal protein L16 [K02878]
  rplQ (PSm6_27370): large subunit ribosomal protein L17 [K02879]
  rplR (PSm6_27280): large subunit ribosomal protein L18 [K02881]
  rplB (PSm6_27150): large subunit ribosomal protein L2 [K02886]
  rplT (PSm6_01000): large subunit ribosomal protein L20 [K02887]
  rplU (PSm6_31010): large subunit ribosomal protein L21 [K02888]
  rplV (PSm6_27170): large subunit ribosomal protein L22 [K02890]
  rplW (PSm6_27140): large subunit ribosomal protein L23 [K02892]
  rplX (PSm6_27230): large subunit ribosomal protein L24 [K02895]
  rplY (PSm6_11480): large subunit ribosomal protein L25 [K02897]
  rpmA (PSm6_31020): large subunit ribosomal protein L27 [K02899]
  rpmB (PSm6_21880): large subunit ribosomal protein L28 [K02902]
  rpmC (PSm6_27200): large subunit ribosomal protein L29 [K02904]
  rplC (PSm6_27120): large subunit ribosomal protein L3 [K02906]
  rpmD (PSm6_27300): large subunit ribosomal protein L30 [K02907]
  rpmE (PSm6_15810): large subunit ribosomal protein L31 [K02909]
  rpmF (PSm6_39330): large subunit ribosomal protein L32 [K02911]
  rpmG (PSm6_21890): large subunit ribosomal protein L33 [K02913]
  rpmI (PSm6_01010): large subunit ribosomal protein L35 [K02916]
  rplD (PSm6_27130): large subunit ribosomal protein L4 [K02926]
  rplE (PSm6_27240): large subunit ribosomal protein L5 [K02931]
  rplL (PSm6_27040): large subunit ribosomal protein L7/L12 [K02935]
  rplI (PSm6_14460): large subunit ribosomal protein L9 [K02939]
  rpsA (PSm6_37380): small subunit ribosomal protein S1 [K02945]
  rpsK (PSm6_27340): small subunit ribosomal protein S11 [K02948]
  rpsL (PSm6_27070): small subunit ribosomal protein S12 [K02950]
  rpsM (PSm6_27330): small subunit ribosomal protein S13 [K02952]
  rpsN (PSm6_27250): small subunit ribosomal protein S14 [K02954]
  rpsO (PSm6_12610): small subunit ribosomal protein S15 [K02956]
  rpsP (PSm6_08800): small subunit ribosomal protein S16 [K02959]
  rpsQ (PSm6_27210): small subunit ribosomal protein S17 [K02961]
  rpsR (PSm6_14480): small subunit ribosomal protein S18 [K02963]
  rpsS (PSm6_27160): small subunit ribosomal protein S19 [K02965]
  rpsB (PSm6_07470): small subunit ribosomal protein S2 [K02967]
  rpsT (PSm6_31060): small subunit ribosomal protein S20 [K02968]
  rpsU (PSm6_26430): small subunit ribosomal protein S21 [K02970]
  rpsC (PSm6_27180): small subunit ribosomal protein S3 [K02982]
  rpsD (PSm6_27350): small subunit ribosomal protein S4 [K02986]
  rpsE (PSm6_27290): small subunit ribosomal protein S5 [K02988]
  rpsF (PSm6_14490): small subunit ribosomal protein S6 [K02990]
  rpsG (PSm6_27080): small subunit ribosomal protein S7 [K02992]
  PSm6_04830: small subunit ribosomal protein S8 [K02994]
  rpsH (PSm6_27260): small subunit ribosomal protein S8 [K02994]
  rpsI (PSm6_32590): small subunit ribosomal protein S9 [K02996]

The pathway described above: Ribosome - Pseudomonas solani Sm006
KEGG pathway psoa03010
Class: Genetic Information Processing > Translation
